Organism: Gallibacterium genomosp. 2. Proteins placed by automatic annotation (unreviewed entries).

Sub-pathway: glycine from L-serine
Step 1 of 1: glycine hydroxymethyltransferase (EC 2.1.2.1). Genes: glyA (P375_03935, A0A0A2XQI6)
  (6R)-5,10-methylene-5,6,7,8-tetrahydrofolate + glycine + H2O = (6S)-5,6,7,8-tetrahydrofolate + L-serine [RHEA:15481]

Pathway: glycine biosynthesis (amino-acid biosynthesis) in Gallibacterium genomosp. 2.
